Protein modification > N-linked glycosylation > DPMS dolichol-phosphate-mannose synthase complex
Arabidopsis thaliana, MapMan bin assignment (Mercator4 X4, Ensembl Plants 39)

Identifier: 18.1.2
Parent bin: Protein modification > N-linked glycosylation
Child terms with annotated genes: Protein modification > N-linked glycosylation > DPMS dolichol-phosphate-mannose synthase complex > DPMS1 catalytic component (1); Protein modification > N-linked glycosylation > DPMS dolichol-phosphate-mannose synthase complex > DPMS2 membrane-anchor component (1); Protein modification > N-linked glycosylation > DPMS dolichol-phosphate-mannose synthase complex > DPMS3 membrane-anchor component (1)

Protein modification > N-linked glycosylation > DPMS dolichol-phosphate-mannose synthase complex > DPMS1 catalytic component (1):
DPMS1

Protein modification > N-linked glycosylation > DPMS dolichol-phosphate-mannose synthase complex > DPMS2 membrane-anchor component (1):
DPMS2

Protein modification > N-linked glycosylation > DPMS dolichol-phosphate-mannose synthase complex > DPMS3 membrane-anchor component (1):
DPMS3
